Organism: Hymenobacter mucosus. Proteins placed by automatic annotation (unreviewed entries).

Other members. Genes: SAMN06269173_101384 (A0A238VBB4)

Pathway: L-phenylalanine degradation (amino-acid degradation) in Hymenobacter mucosus.
